Organism: Ornithinimicrobium cerasi. Proteins placed by automatic annotation (unreviewed entries).

Sub-pathway: L-alanine and anthranilate from L-kynurenine
Step 1 of 1: kynureninase (EC 3.7.1.3). Genes: SAMN05421879_101594 (A0A285VFY4)
  L-kynurenine + H2O = anthranilate + L-alanine + H(+) [RHEA:16813]
  3-hydroxy-L-kynurenine + H2O = 3-hydroxyanthranilate + L-alanine + H(+) [RHEA:25143]

Pathway: L-kynurenine degradation (amino-acid degradation) in Ornithinimicrobium cerasi.
